7,8-dihydroneopterin triphosphate biosynthesis in Prochlorococcus marinus str. MIT 9313

Class: Cofactor biosynthesis. Proteins placed by automatic annotation (unreviewed entries).

Sub-pathway: 7,8-dihydroneopterin triphosphate from GTP
Step 1 of 1: GTP cyclohydrolase I (EC 3.5.4.16). Genes: folE (PMT_1227, Q7V6D8)
  GTP + H2O = 7,8-dihydroneopterin 3'-triphosphate + formate + H(+) [RHEA:17473]
